Carbohydrate-active enzymes of one genome, by CAZy family (JGI protein ids).
Glycoside Hydrolases (GH) in 265 proteins; GlycosylTransferases (GT) in 93 proteins; Polysaccharide Lyases (PL) in 24 proteins; Carbohydrate Esterases (CE) in 29 proteins; Auxiliary Activitys (AA) in 89 proteins; Carbohydrate-Binding Modules (CBM) in 39 proteins

GH1
  371093
  209482
GH2
  501509
  440485
  65935
  574724
  405663
  477146
GH3
  396587
  556962
  400335
  424942
  606061
  413514
  447319
  638799
  434156
  402654
  479112
GH5
  534166
  403935
  475401
  488361
  555363
  413705
  405828
  412062
  487086
  486307
  485758
  28957
  504380
  491136
  550553
  491114
GH6
  33199
GH7
  457836
  390706
GH9
  480277
GH10
  411265
  221372
  12818
  550852
  629337
GH12
  461503
GH13
  410949
  392224
  557663
  438618
  403353
  462474
  627311
  412999
  454589
  413033
  512701
  496701
  229914
  408087
  496058
GH13+GH133
  503615
GH13+GT5
  421942
  575989
GH15
  569312
  571670
GH15+CBM20
  473315
GH16
  482955
  166310
  480683
  160424
  412806
  520452
  485412
  393443
  550474
  398157
  549320
  505730
  590884
  571954
  512197
  160389
  398086
  609839
  494012
  546288
  548873
  535990
  485414
  505112
  546686
  454731
  505725
  399133
  279077
  487475
  392981
GH17
  565009
  399888
  619537
GH18
  555056
  425733
  390468
  273535
  406659
  558833
  25582
  395952
  395081
  398848
  574509
  393172
  476243
GH18+CBM5
  238189
  503432
GH18+CBM5+CBM5
  407821
GH20
  403840
  508224
  500052
  500087
  516973
GH23
  12619
  544749
GH25
  548697
GH27
  628228
  613753
GH28
  452263
  636046
  128383
  260199
  435561
  472550
  390635
  553641
GH29
  576116
  547519
  506833
GH30
  408173
  543817
  7956
  141575
  541738
  567843
  463879
  410766
GH31
  472351
  484740
  516722
  500337
GH32
  486292
GH35
  398624
  429944
  515776
  403463
  8272
GH37
  548844
  547574
GH38
  411168
GH43
  501397
  393094
  478939
  601937
  564421
  516929
  402229
  544128
  116156
  533148
  502977
  403982
  483606
  234945
  491242
GH43+CBM35
  566313
GH43+CBM91
  399499
  481278
  546999
GH45
  589973
  507480
GH47
  402057
  457645
  508082
  503881
  219100
  545281
  509245
GH51
  567562
  568868
GH53
  400082
GH55
  569808
  548519
GH63
  548869
GH71
  571832
  159317
  550712
  402907
  472415
  406314
  573816
  627032
  472456
  549719
  635487
  625386
GH72+CBM43
  571939
GH74
  192510
GH76
  475430
  475426
  2655
GH78
  464569
  464584
GH79
  128202
  576070
  506281
GH81+CBM92
  398757
GH85
  482504
GH88
  506836
GH92
  487534
  570797
  570802
  571837
  546767
GH93
  402755
  571426
GH95
  160785
  414822
  551736
GH105
  509477
  395412
GH114
  550675
GH115
  571342
  495898
  633042
GH125
  481259
GH128
  393182
  414639
  391267
  458072
  538740
  565130
  595911
GH131
  401740
  265901
GH152
  396789
  405826
  484229
  392031
  491599
  491769
  400818
  495234
  434392
GH154
  424566
GH195
  562995
GHnc
  408747
  546813
  556593
  550181
  67423
  392777
  482226
GT1
  475738
  457686
  119328
  500772
  447444
  548241
  549991
  563943
  20977
  508407
  547506
  538877
  549791
  568816
  544505
  403111
  403258
  552290
GT2
  110904
  393300
  26026
  423602
  550884
  391067
  484779
  78848
  515736
  497168
  395936
  398338
GT3
  396621
GT4
  570542
  472479
  404617
  435668
GT8
  504770
  398311
  568544
  407249
  566514
  520642
GT15
  397012
  408556
  594230
  403624
  572307
  50022
GT17
  553745
GT20
  393301
  396320
  537035
GT21
  202357
GT22
  594187
  486594
  569467
GT24
  494490
GT31
  435975
GT32
  499478
  479586
  567827
GT33
  496693
GT35
  506419
  511963
GT39
  438888
  501972
  545679
  489419
GT48
  545972
  511033
GT49
  579779
GT50
  548464
GT57
  493608
  480358
GT58
  74109
GT59
  485516
GT66
  463396
GT69
  390459
  171107
GT76
  447780
GT90
  520855
  17043
  485553
  485512
  241000
  484836
GTnc
  402451
  473575
  609118
  493226
  558828
  572786
PL1
  461342
  542628
  60440
  490254
  491784
  545357
  588434
PL3
  403296
  535655
  566840
  548197
  630746
PL4
  568595
  559046
  505031
PL8
  426930
PL9
  600179
PL14
  476146
  412751
PL26
  507325
PL35
  556275
PL38
  427319
PL42
  408456
  542424
CE1
  433223
  506935
  534543
CE1+CBM1
  461241
CE4
  573307
  275174
  567577
  486540
  495036
  488917
  564513
  537912
CE5
  239436
  490698
  173162
  566839
CE8
  500040
  65557
CE9
  472991
CE12
  547193
  486717
  566709
CE15
  509591
  534212
CE16
  622027
  618757
CEnc
  456576
  498650
  404331
AA1
  475767
  625594
  187410
  512732
  517356
  533908
  550055
  550511
  415811
AA2
  476348
AA3
  547599
  462271
  265448
  453248
  500077
  481371
  516982
  410370
  515875
  408793
  560546
  180275
  516853
  252195
  492401
  505201
  491653
  476669
  538780
  227778
  497331
  572632
  476916
  415123
  491627
  400538
  507776
AA5
  586709
  497757
AA6
  535527
  507476
  525403
  546527
AA7
  496353
  512592
  611109
AA8
  490575
  500484
AA8+AA3
  559802
AA9
  402549
  402287
  429622
  452582
  495134
  400384
  573507
  448816
  484644
  575908
  475780
  402527
  507975
  478924
  24027
  519715
  564933
  482365
  121165
  183565
AA9+CBM104
  394460
  511568
  537107
AA11
  208525
  391986
  549397
  403388
  572356
  490835
  499488
  576902
AA14
  516744
  574977
  626261
  541576
  48348
  504571
AA16
  581834
AA16+CBM104
  106512
CBM1
  485779
CBM1+GH10
  399834
CBM12
  393271
CBM13
  483879
  478890
  510935
  164439
CBM13+CBM13
  534172
  557339
  401443
  405794
  570748
  417170
CBM18+GH16
  498588
CBM21
  506586
  564145
  538857
CBM48
  116331
CBM48+GH13
  450489
CBM50
  423313
  503804
  465102
  391804
CBM63
  492110

Together, these records describe Auriculariopsis ampla NL-1724 v1.0 (Auramp1).